CDP-diacylglycerol biosynthesis in Alistipes timonensis JC136

Class: Phospholipid metabolism. Proteins placed by automatic annotation (unreviewed entries).

Sub-pathway: CDP-diacylglycerol from sn-glycerol 3-phosphate
Step 3 of 3: phosphatidate cytidylyltransferase (EC 2.7.7.41). Genes: SAMN05444145_102231 (A0A1H3ZKD2)
  a 1,2-diacyl-sn-glycero-3-phosphate + CTP + H(+) = a CDP-1,2-diacyl-sn-glycerol + diphosphate [RHEA:16229]
